Organism: Salvia bowleyana
Source: MapMan bin assignment (PLAZA 5.0)

Genes assigned to this bin (1):
- SalBow5G1157

MapMan bin: Protein biosynthesis > ribosome biogenesis > small ribosomal subunit (SSU) > SSU proteome > component RPS17
Identifier: 17.1.3.1.19
Parent bin: Protein biosynthesis > ribosome biogenesis > small ribosomal subunit (SSU) > SSU proteome
